acetyl-CoA biosynthesis III (from citrate)

Organism: Marchantia polymorpha
Source: MpolymorphaCyc enzyme list, placed on PMN pathways by enzyme name (computationally predicted pathway/genome database)

Reaction steps:
1. citrate + coenzyme A + ATP => oxaloacetate + acetyl-CoA + phosphate + ADP (EC 2.3.3.8; ATP-CITRATE-PRO-S--LYASE-RXN)
   enzyme: ATP-citrate synthase, encoded by Mapoly0058s0103, Mapoly0083s0041, Mapoly0071s0012

Genes (3): Mapoly0058s0103, Mapoly0083s0041, Mapoly0071s0012

Identifier: PWY-5172
Pathway class: Acetyl-CoA Biosynthesis
Part of: superpathway of acetyl-CoA biosynthesis
Evidence in the reference record: computational

Summary (from the reference record of this pathway):
Acetyl-CoA is a central metabolite that plays important roles in many aspects of metabolism. In plants, like in animals, mitochondrial acetyl-CoA feeds into the TCA cycle for the generation of energy and reducing power. In the plastid, acetyl-CoA serves as a substrate for de novo fatty acid biosynthesis. In the plant cell cytosol, acetyl-CoA, its derivative malonyl-CoA to be precise, is a precursor for the synthesis of very long chain fatty acids and many secondary metabolites including flavonoids and terpenoids. The distinct pools of acetyl-CoA are generated via different biosynthetic routes in plants. The mitochondrial and plastid acetyl-CoA pools are derived from pyruvate by pyruvate dehydrogenase complex (see pathway pyruvate decarboxylation to acetyl CoA), whereas, the cytosolic pool is derived from citrate and ATP, catalyzed by ATP-citrate lyase. Besides plants, the pathway for acetyl-CoA biosynthesis from cirate, illustrated here, also occurs in vertebrates. In vertebrates, de novo fatty acid biosynthesis and cholesterol genesis are cytosolic processes. The acetyl-CoA synthesized from citrate in the cytosol feeds into these processes.
